AGORA2 Paenibacillus daejeonensis DSM 15491: Citric acid cycle
Organism: Paenibacillus daejeonensis DSM 15491
22 reactions and 31 genes.
Reactions are grouped by the subsystem they have in other AGORA2 strains.

1. aconitase (half-reaction A, Citrate hydro-lyase) (ACONTa), EC 4.2.1.3
   Citrate <=> cis-Aconitate + H2O  (cytoplasm)
   Genes: unknown gene and g.29647.CDS.1578

2. aconitase (half-reaction B, Isocitrate hydro-lyase) (ACONTb), EC 4.2.1.3
   cis-Aconitate + H2O <=> Isocitrate  (cytoplasm)
   Genes: g.29647.CDS.1578 and unknown gene

3. Isocitrate Dehydrogenase (NADP) (ICDHy), EC 1.1.1.42
   Isocitrate + NADP+ => 2-Oxoglutarate + CO2 + NADPH  (cytoplasm)
   Genes: 1122917.3.6202_7.peg

4. 2-oxoglutarate synthase (rev) (OOR2r), EC 1.2.7.3
   CO2 + Reduced ferredoxin + Succinyl-CoA <=> 2-Oxoglutarate + CoA + Oxidized ferredoxin + H+  (cytoplasm)
   Genes: 1122917.3.5489_15.peg or 1122917.3.5490_14.peg

5. 2-oxoglutarate dehydrogenase (r0163c), EC 1.2.4.2
   2-Oxoglutarate + H+ + Thiamine diphosphate => 3-Carboxy-1-hydroxypropyl-ThPP + CO2  (cytoplasm)
   Genes: 1122917.3.6227_12.peg or 1122917.3.6228_11.peg

6. 3-Carboxy-1-hydroxypropyl-ThPP:lipoamide (3CARLPDH), EC 1.2.4.2
   3-Carboxy-1-hydroxypropyl-ThPP + lipoamide <=> S-Succinyldihydrolipoamide + Thiamine diphosphate  (cytoplasm)
   Genes: 1122917.3.6227_12.peg or 1122917.3.6228_11.peg

7. Oxaloacetate synthase, reversible (OAASr), EC 2.3.3.1, 2.3.3.3, 4.1.3.7
   Citrate + CoA + H+ <=> Acetyl-CoA + H2O + Oxaloacetate  (cytoplasm)
   Genes: 1122917.3.6203.peg

8. Malate Dehydrogenase (MDH), EC 1.1.1.299, 1.1.1.37
   L-malate + NAD+ <=> H+ + NADH + Oxaloacetate  (cytoplasm)
   Genes: 1122917.3.6201_38.peg

9. ITP oxaloacetate carboxy lyase adding ITP phosphoenolpyruvate forming, irreversible (OAACLi)
   ITP(3-) + Oxaloacetate => CO2 + IDP(3-) + Phosphoenolpyruvate  (cytoplasm)
   Genes: g.29647.CDS.5953

10. succinate dehyrdogenase (SUCD4), EC 1.3.99.1
   FADH2 + Ubiquinone-8 <=> FAD + Ubiquinol-8  (cytoplasm)
   Genes: ((g.29647.CDS.490 or g.29647.CDS.3954 or g.29647.CDS.2328 or g.29647.CDS.6287 or g.29647.CDS.607 or g.29647.CDS.10) and (g.29647.CDS.2457 or g.29647.CDS.2673 or g.29647.CDS.6245)) or g.29647.CDS.6205

11. fumarate reductase (FRD2), EC 1.3.99.1
   Fumarate + Menaquinol 8 => Menaquinone 8 + Succinate  (cytoplasm)
   Genes: 1122917.3.6307_23.peg or 1122917.3.6308_22.peg

12. Malate dehydrogenase (menaquinone 8 as acceptor) (MDH3), EC 1.1.5.4
   L-malate + Menaquinone 8 => Menaquinol 8 + Oxaloacetate  (cytoplasm)
   Genes: 1122917.3.4052_40.peg

13. succinate dehydrogenase (irreversible) (menaquinone8) (SUCDimq)
   Menaquinone 8 + Succinate => Fumarate + Menaquinol 8  (cytoplasm)
   Genes: 1122917.3.2132_28.peg or 1122917.3.2584_28.peg or 1122917.3.3405_27.peg or 1122917.3.6309_32.peg

14. fumarate reductase (FRD3), EC 1.3.99.1
   2-Demethylmenaquinol 8 + Fumarate => 2-Demethylmenaquinone 8 + Succinate  (cytoplasm)
   Genes: 1122917.3.6307_23.peg or 1122917.3.6308_22.peg

15. succinate dehydrogenase (SUCD1i)
   FAD + Succinate => FADH2 + Fumarate  (cytoplasm)
   Genes: g.29647.CDS.6205 and (g.29647.CDS.2457 or g.29647.CDS.6245 or g.29647.CDS.2673) and (g.29647.CDS.490 or g.29647.CDS.3954 or g.29647.CDS.2328 or g.29647.CDS.6287 or g.29647.CDS.10 or g.29647.CDS.607)

16. fumarate reductase (FRD7), EC 1.3.99.1
   Fumarate + Ubiquinol-8 => Ubiquinone-8 + Succinate  (cytoplasm)

17. succinate dehydrogenase (irreversible) (SUCDi), EC 1.3.5.2
   Ubiquinone-8 + Succinate => Fumarate + Ubiquinol-8  (cytoplasm)
   Genes: 1122917.3.2132_28.peg or 1122917.3.2584_28.peg or 1122917.3.3405_27.peg or 1122917.3.6309_32.peg

18. Fumarase (FUM), EC 4.2.1.2
   Fumarate + H2O <=> L-malate  (cytoplasm)
   Genes: 1122917.3.3446_34.peg or 1122917.3.6304_36.peg

19. (S)-Malate:FAD oxidoreductase, irreversible (MALFADOi)
   FAD + L-malate => FADH2 + Oxaloacetate  (cytoplasm)
   Genes: g.29647.CDS.4396

20. Malate dehydrogenase (ubiquinone 8 as acceptor) (MDH2), EC 1.1.5.4
   L-malate + Ubiquinone-8 => Oxaloacetate + Ubiquinol-8  (cytoplasm)
   Genes: 1122917.3.4052_40.peg

21. succinyl-CoA synthetase (ADP-forming) (SUCOAS), EC 6.2.1.5
   ATP + CoA + Succinate <=> ADP + phosphate + Succinyl-CoA  (cytoplasm)
   Genes: 1122917.3.5584_20.peg or 1122917.3.5585_21.peg

22. succinyl-CoA:enzyme N6-(dihydrolipoyl)lysine S-succinyltransferase, irreversible (r0556ci)
   dihydrolipoamide + Succinyl-CoA => S-Succinyldihydrolipoamide + CoA  (cytoplasm)
   Genes: 1122917.3.6227_12.peg or 1122917.3.6228_11.peg

Genes: 1122917.3.6227_12.peg, 1122917.3.6228_11.peg, g.29647.CDS.1578, 1122917.3.6307_23.peg, 1122917.3.6308_22.peg, 1122917.3.3446_34.peg, 1122917.3.6304_36.peg, 1122917.3.6202_7.peg, g.29647.CDS.4396, 1122917.3.6201_38.peg, 1122917.3.4052_40.peg, g.29647.CDS.5953, 1122917.3.6203.peg, 1122917.3.5489_15.peg, 1122917.3.5490_14.peg, g.29647.CDS.6205, g.29647.CDS.2457, g.29647.CDS.6245, g.29647.CDS.2673, g.29647.CDS.490, g.29647.CDS.3954, g.29647.CDS.2328, g.29647.CDS.6287, g.29647.CDS.10, g.29647.CDS.607, 1122917.3.2132_28.peg, 1122917.3.2584_28.peg, 1122917.3.3405_27.peg, 1122917.3.6309_32.peg, 1122917.3.5584_20.peg, 1122917.3.5585_21.peg